UMP biosynthesis via salvage pathway in Vreelandella rituensis

Class: Pyrimidine metabolism. Proteins placed by automatic annotation (unreviewed entries).

Sub-pathway: UMP from uracil
Step 1 of 1: uracil phosphoribosyltransferase (EC 2.4.2.9). Genes: upp (DU506_15885, A0A368TTE5)
  UMP + diphosphate = 5-phospho-alpha-D-ribose 1-diphosphate + uracil [RHEA:13017]
